Lysine metabolism in Xanthomonas phaseoli pv. manihotis str. CIO151
Subsystem of Xam_Biomass&Xanthan(completed_mar15)_model (davidoctaviobotero/Xpm_metabolic_model), a genome-scale metabolic model of Xanthomonas phaseoli pv. manihotis str. CIO151. It holds 3 reactions and 2 genes.
The model file names no subsystems; reactions are grouped by the subsystem or pathway that their identifiers have in BiGG, VMH, KEGG or MetaCyc, so a group may be only a fragment of its pathway.

reaction | equation | compartment | EC | gene rule | PMID
PPD2CSPp spontaneous cyclization reaction | 6-Amino-2-oxohexanoate => Delta1-Piperideine-2-carboxylate + H2O | cytosol | - | unknown gene | -
Glutaryl-CoA dehydrogenase (citosol) | Crotonoyl-CoA + CO2 + FADH2 <=> FAD + Glutaryl-CoA mitochondria + 2 H+ | cytosol | 1.3.8.6, 1.3.99.7 | 1185660.4.peg.1337 | -
Lysine racemase | L-Lysine <=> D-Lysine | cytosol | 5.1.1.5, 5.1.1.9 | 1185660.4.peg.1548 | -